UDP-alpha-D-glucuronate biosynthesis in Kocuria varians

Class: Nucleotide-sugar biosynthesis. Proteins placed by automatic annotation (unreviewed entries).

Sub-pathway: UDP-alpha-D-glucuronate from UDP-alpha-D-glucose
Step 1 of 1: UDP-glucose 6-dehydrogenase (EC 1.1.1.22). Genes: KVA01_17010 (A0A4Y4D4L8), rkpK (CIB50_0001862, A0A7D7Q3Z6)
  UDP-alpha-D-glucose + 2 NAD(+) + H2O = UDP-alpha-D-glucuronate + 2 NADH + 3 H(+) [RHEA:23596]
